Pathway: Carbapenem biosynthesis - Klebsiella pasteurii
KEGG pathway kpas00332
Organism: Klebsiella pasteurii (Prokaryotes > Bacteria > Enterobacteria > Klebsiella)
The steps and any description are KEGG's general ones. This genome's genes are matched to them by orthology.
Class: Metabolism > Biosynthesis of other secondary metabolites

Reactions
- L-Glutamate => L-Glutamyl 5-phosphate. ATP + L-Glutamate <=> ADP + L-Glutamyl 5-phosphate (R00239, EC 2.7.2.11). Catalysed by glutamate 5-kinase: proB (LUW96_12315).
- L-Glutamyl 5-phosphate => L-Glutamate 5-semialdehyde. L-Glutamate 5-semialdehyde + Orthophosphate + NADP+ <=> L-Glutamyl 5-phosphate + NADPH + H+ (R03313, EC 1.2.1.41). Catalysed by glutamate-5-semialdehyde dehydrogenase: proA (LUW96_12310).
